Organism: Medicago truncatula
Source: MapMan bin assignment (PLAZA 5.0)

Genes assigned to this bin (1):
- Medtr2g010430

MapMan bin: Multi-process regulation > pyrophosphate homeostasis > plastidial pyrophosphatase
Identifier: 27.6.2
Parent bin: Multi-process regulation > pyrophosphate homeostasis
